Phenylacetate degradation in Flexivirga oryzae

Class: Aromatic compound metabolism. Proteins placed by automatic annotation (unreviewed entries).

Member: phenylacetate--CoA ligase (EC 6.2.1.30). Genes: FHU39_004022 (A0A839NEC8)
  2-phenylacetate + ATP + CoA = phenylacetyl-CoA + AMP + diphosphate [RHEA:20956]
